7,8-dihydroneopterin triphosphate biosynthesis in Rodentibacter mrazii

Class: Cofactor biosynthesis. Proteins placed by automatic annotation (unreviewed entries).

Sub-pathway: 7,8-dihydroneopterin triphosphate from GTP
Step 1 of 1: GTP cyclohydrolase I (EC 3.5.4.16). Genes: folE (BKK47_04875, A0A1V3IGK7)
  GTP + H2O = 7,8-dihydroneopterin 3'-triphosphate + formate + H(+) [RHEA:17473]
